Cysteine and methionine metabolism - Klebsiella oxytoca KONIH1
KEGG pathway kok00270
Organism: Klebsiella oxytoca KONIH1 (Prokaryotes > Bacteria > Enterobacteria > Klebsiella)
The steps and any description are KEGG's general ones. This genome's genes are matched to them by orthology.
Class: Metabolism > Amino acid metabolism

Cysteine and methionine are sulfur-containing amino acids. Cysteine is synthesized from serine through different pathways in different organism groups. In bacteria and plants, cysteine is converted from serine (via acetylserine) by transfer of hydrogen sulfide. In animals, methionine-derived homocysteine is used as sulfur source and its condensation product with serine (cystathionine) is converted to cysteine. Cysteine is metabolized to pyruvate in multiple routes. Methionine is an essential amino acid, which animals cannot synthesize. In bacteria and plants, methionine is synthesized from aspartate. S-Adenosylmethionine (SAM), synthesized from methionine and ATP, is a methyl group donor in many important transfer reactions including DNA methylation for regulation of gene expression. SAM may also be used to regenerate methionine in the methionine salvage pathway.

Methionine salvage pathway (module M00034, complete in this genome):
1. L-Methionine => S-Adenosyl-L-methionine. Orthophosphate + Diphosphate + S-Adenosyl-L-methionine <=> ATP + L-Methionine + H2O (R00177, EC 2.5.1.6). Catalysed by S-adenosylmethionine synthetase: KONIH1_24975.
2. S-Adenosyl-L-methionine => S-Adenosylmethioninamine. S-Adenosyl-L-methionine + H+ <=> S-Adenosylmethioninamine + CO2 (R00178, EC 4.1.1.50). Catalysed by S-adenosylmethionine decarboxylase: KONIH1_04840.
3. S-Adenosylmethioninamine => 5'-Methylthioadenosine. S-Adenosylmethioninamine + Putrescine <=> 5'-Methylthioadenosine + Spermidine (R01920, EC 2.5.1.16). Catalysed by spermidine synthase: KONIH1_04845.
4. 5'-Methylthioadenosine => 5-Methylthio-D-ribose. 5'-Methylthioadenosine + H2O <=> Adenine + 5-Methylthio-D-ribose (R01401, EC 3.2.2.9). Catalysed by adenosylhomocysteine nucleosidase: KONIH1_05130.
5. 5-Methylthio-D-ribose => S-Methyl-5-thio-D-ribose 1-phosphate. ATP + 5-Methylthio-D-ribose <=> ADP + S-Methyl-5-thio-D-ribose 1-phosphate (R04143, EC 2.7.1.100). Catalysed by 5-methylthioribose kinase: KONIH1_07960.
  Alternative to steps 4-5: 5'-Methylthioadenosine => S-Methyl-5-thio-D-ribose 1-phosphate. 5'-Methylthioadenosine + Orthophosphate <=> Adenine + S-Methyl-5-thio-D-ribose 1-phosphate (R01402, EC 2.4.2.28). Catalysed by purine-nucleoside/S-methyl-5'-thioadenosine phosphorylase / adenosine deaminase: KONIH1_21875, KONIH1_16695.
6. S-Methyl-5-thio-D-ribose 1-phosphate <=> S-Methyl-5-thio-D-ribulose 1-phosphate (R04420, EC 5.3.1.23). Catalysed by methylthioribose-1-phosphate isomerase: KONIH1_07965.
7. S-Methyl-5-thio-D-ribulose 1-phosphate => 2,3-Diketo-5-methylthiopentyl-1-phosphate. S-Methyl-5-thio-D-ribulose 1-phosphate <=> 2,3-Diketo-5-methylthiopentyl-1-phosphate + H2O (R07392, EC 4.2.1.109). Catalysed by methylthioribulose-1-phosphate dehydratase: KONIH1_08005.
8. 2,3-Diketo-5-methylthiopentyl-1-phosphate => 2-Hydroxy-3-keto-5-methylthiopentenyl-1-phosphate. Reaction R07393. No gene is listed for this step.
9. 2-Hydroxy-3-keto-5-methylthiopentenyl-1-phosphate => 1,2-Dihydroxy-5-(methylthio)pent-1-en-3-one. Reaction R07394. No gene is listed for this step.
  Alternative to steps 8-9: 2,3-Diketo-5-methylthiopentyl-1-phosphate => 1,2-Dihydroxy-5-(methylthio)pent-1-en-3-one. 2,3-Diketo-5-methylthiopentyl-1-phosphate + H2O <=> 1,2-Dihydroxy-5-(methylthio)pent-1-en-3-one + Orthophosphate (R07395, EC 3.1.3.77). Catalysed by enolase-phosphatase E1: KONIH1_08060.
10. 1,2-Dihydroxy-5-(methylthio)pent-1-en-3-one => 4-Methylthio-2-oxobutanoic acid. 1,2-Dihydroxy-5-(methylthio)pent-1-en-3-one + Oxygen <=> 4-Methylthio-2-oxobutanoic acid + Formate (R07364, EC 1.13.11.54). Catalysed by 1,2-dihydroxy-3-keto-5-methylthiopentene dioxygenase: KONIH1_08055.
11. 4-Methylthio-2-oxobutanoic acid => L-Methionine. 4-Methylthio-2-oxobutanoic acid + L-Glutamate <=> L-Methionine + 2-Oxoglutarate (R07396, EC 2.6.1.57). Catalysed by aromatic-amino-acid transaminase: KONIH1_01855.

Methionine biosynthesis, aspartate => homoserine => methionine (module M00017, complete in this genome):
1. L-Aspartate => 4-Phospho-L-aspartate. ATP + L-Aspartate <=> ADP + 4-Phospho-L-aspartate (R00480, EC 2.7.2.4). Catalysed by aspartate kinase: KONIH1_01705; bifunctional aspartokinase / homoserine dehydrogenase 1: thrA (KONIH1_04150); bifunctional aspartokinase / homoserine dehydrogenase 2: metL (KONIH1_00725).
2. 4-Phospho-L-aspartate => L-Aspartate 4-semialdehyde. L-Aspartate 4-semialdehyde + Orthophosphate + NADP+ <=> 4-Phospho-L-aspartate + NADPH + H+ (R02291, EC 1.2.1.11). Catalysed by aspartate-semialdehyde dehydrogenase: KONIH1_27260, KONIH1_13340.
3. L-Aspartate 4-semialdehyde <=> L-Homoserine. L-Homoserine + NAD+ <=> L-Aspartate 4-semialdehyde + NADH + H+ (R01773, EC 1.1.1.3). Catalysed by bifunctional aspartokinase / homoserine dehydrogenase 1: thrA; bifunctional aspartokinase / homoserine dehydrogenase 2: metL. Alternatively: L-Homoserine + NADP+ <=> L-Aspartate 4-semialdehyde + NADPH + H+ (R01775, EC 1.1.1.3). Catalysed by bifunctional aspartokinase / homoserine dehydrogenase 1: thrA; bifunctional aspartokinase / homoserine dehydrogenase 2: metL.
4. L-Homoserine <=> O-Succinyl-L-homoserine. Succinyl-CoA + L-Homoserine <=> CoA + O-Succinyl-L-homoserine (R01777, EC 2.3.1.46). Catalysed by homoserine O-succinyltransferase/O-acetyltransferase: KONIH1_01575.
5. O-Succinyl-L-homoserine => L-Cystathionine. O-Succinyl-L-homoserine + L-Cysteine <=> L-Cystathionine + Succinate (R03260, EC 2.5.1.48). Catalysed by cystathionine gamma-synthase: KONIH1_00720.
6. From the product of step 3: L-Homoserine => O-Phospho-L-homoserine. ATP + L-Homoserine <=> ADP + O-Phospho-L-homoserine (R01771, EC 2.7.1.39). Catalysed by homoserine kinase: KONIH1_04155.
7. O-Phospho-L-homoserine => L-Cystathionine. Reaction R13363. No gene is listed for this step.
8. L-Cystathionine => L-Homocysteine. L-Cystathionine + H2O <=> L-Homocysteine + Ammonia + Pyruvate (R01286, EC 4.4.1.13). Catalysed by cysteine-S-conjugate beta-lyase: KONIH1_25210; cysteine-S-conjugate beta-lyase: KONIH1_15965.
9. L-Homocysteine => L-Methionine. 5-Methyltetrahydrofolate + L-Homocysteine <=> Tetrahydrofolate + L-Methionine (R00946, EC 2.1.1.13). Catalysed by 5-methyltetrahydrofolate--homocysteine methyltransferase: metH (KONIH1_01605). Alternatively: 5-Methyltetrahydropteroyltri-L-glutamate + L-Homocysteine <=> Tetrahydropteroyltri-L-glutamate + L-Methionine (R04405, EC 2.1.1.14). Catalysed by 5-methyltetrahydropteroyltriglutamate--homocysteine methyltransferase: KONIH1_01220, KONIH1_15430.

Methionine degradation (module M00035, complete in this genome):
1. L-Methionine => S-Adenosyl-L-methionine. Reaction R00177 (KONIH1_24975), as in step 1 of module M00034.
2. S-Adenosyl-L-methionine => S-Adenosyl-L-homocysteine. S-Adenosyl-L-methionine + DNA cytosine <=> S-Adenosyl-L-homocysteine + 5-Methylcytosine in DNA (R04858, EC 2.1.1.37). Catalysed by DNA (cytosine-5)-methyltransferase 1: KONIH1_30660, KONIH1_30995, KONIH1_31535, KONIH1_18830, KONIH1_17700.
3. S-Adenosyl-L-homocysteine => L-Homocysteine. S-Adenosyl-L-homocysteine + H2O <=> Adenosine + L-Homocysteine (R00192, EC 3.13.2.1). Catalysed by adenosylhomocysteinase: KONIH1_19185.
4. L-Serine + L-Homocysteine => L-Cystathionine. L-Serine + L-Homocysteine <=> L-Cystathionine + H2O (R01290, EC 4.2.1.22). Catalysed by cystathionine beta-synthase: KONIH1_25125.

Cysteine biosynthesis, serine => cysteine (module M00021, complete in this genome):
1. L-Serine <=> O-Acetyl-L-serine. L-Serine + Acetyl-CoA <=> O-Acetyl-L-serine + CoA (R00586, EC 2.3.1.30). Catalysed by serine O-acetyltransferase: KONIH1_12475, cysE (KONIH1_28335).
2. O-Acetyl-L-serine + Hydrogen sulfide => L-Cysteine. O-Acetyl-L-serine + Hydrogen sulfide <=> L-Cysteine + Acetate (R00897, EC 2.5.1.47). Catalysed by cysteine synthase: KONIH1_06745, KONIH1_21075.

Cysteine biosynthesis, methionine => cysteine (module M00609, partly present):
1. L-Methionine => S-Adenosyl-L-methionine. Reaction R00177 (KONIH1_24975), as in step 1 of module M00034.
2. S-Adenosyl-L-methionine => S-Adenosyl-L-homocysteine. Reaction R10404. No gene is listed for this step.
3. S-Adenosyl-L-homocysteine => S-Ribosyl-L-homocysteine. S-Adenosyl-L-homocysteine + H2O <=> S-Ribosyl-L-homocysteine + Adenine (R00194, EC 3.2.2.9). Catalysed by adenosylhomocysteine nucleosidase: KONIH1_05130.
4. S-Ribosyl-L-homocysteine => L-Homocysteine. S-Ribosyl-L-homocysteine <=> (S)-4,5-Dihydroxypentane-2,3-dione + L-Homocysteine (R01291, EC 4.4.1.21). Catalysed by S-ribosylhomocysteine lyase: KONIH1_22795.
5. L-Homocysteine => L-Cystathionine. Reaction R10305. No gene is listed for this step.
6. L-Cystathionine <=> L-Cysteine. L-Cystathionine + H2O <=> L-Cysteine + Ammonia + 2-Oxobutanoate (R01001, EC 4.4.1.1). Catalysed by cystathionine gamma-lyase: KONIH1_25130.

Further reactions:
  1,2-Dihydroxy-5-(methylthio)pent-1-en-3-one => 3-(Methylthio)propanoate. 1,2-Dihydroxy-5-(methylthio)pent-1-en-3-one + Oxygen <=> 3-(Methylthio)propanoate + Formate + CO (R07363, EC 1.13.11.53). Catalysed by 1,2-dihydroxy-3-keto-5-methylthiopentene dioxygenase: KONIH1_08055.
  L-Homocysteine => L-Methionine. S-Methyl-L-methionine + L-Homocysteine <=> 2 L-Methionine (R11063, EC 2.1.1.10). Catalysed by homocysteine S-methyltransferase: KONIH1_06210.
  L-Homoserine => O-Acetyl-L-homoserine. Acetyl-CoA + L-Homoserine <=> CoA + O-Acetyl-L-homoserine (R01776, EC 2.3.1.31). Catalysed by homoserine O-succinyltransferase/O-acetyltransferase: KONIH1_01575.
  O-Acetyl-L-homoserine => L-Homocysteine. O-Acetyl-L-homoserine + Thiosulfate + Thioredoxin + H+ <=> L-Homocysteine + Sulfite + Thioredoxin disulfide + Acetate (R02026). Catalysed by cystathionine gamma-synthase: KONIH1_00720.
  O-Acetyl-L-homoserine => L-Cystathionine. O-Acetyl-L-homoserine + L-Cysteine <=> L-Cystathionine + Acetate (R03217, EC 2.5.1.48). Catalysed by cystathionine gamma-synthase: KONIH1_00720.
  O-Succinyl-L-homoserine => 2-Oxobutanoate. O-Succinyl-L-homoserine + H2O <=> 2-Oxobutanoate + Succinate + Ammonia (R00999, EC 2.5.1.48). Catalysed by cystathionine gamma-synthase: KONIH1_00720.
  2-Oxobutanoate <=> (S)-2-Aminobutanoate. (S)-2-Aminobutanoate + 2-Oxoglutarate <=> 2-Oxobutanoate + L-Glutamate (R10991, EC 2.6.1.42). Catalysed by branched-chain amino acid aminotransferase: KONIH1_00900, KONIH1_10590.
  (S)-2-Aminobutanoate => gamma-L-Glutamyl-L-2-aminobutyrate. ATP + L-Glutamate + (S)-2-Aminobutanoate <=> ADP + Orthophosphate + gamma-L-Glutamyl-L-2-aminobutyrate (R10993, EC 6.3.2.2). Catalysed by glutamate---cysteine ligase: KONIH1_22800.
  gamma-L-Glutamyl-L-2-aminobutyrate => Ophthalmate. ATP + gamma-L-Glutamyl-L-2-aminobutyrate + Glycine <=> ADP + Orthophosphate + Ophthalmate (R10994, EC 6.3.2.3). Catalysed by glutathione synthase: KONIH1_25005.
  O-Succinyl-L-homoserine => L-Homocysteine. O-Succinyl-L-homoserine + Hydrogen sulfide <=> L-Homocysteine + Succinate (R01288, EC 2.5.1.48). Catalysed by cystathionine gamma-synthase: KONIH1_00720.
  L-Cysteine <=> Pyruvate. L-Cysteine + H2O <=> Hydrogen sulfide + Pyruvate + Ammonia (R00782, EC 4.4.1.1, 4.4.1.13). Catalysed by cystathionine gamma-lyase: KONIH1_25130; cysteine-S-conjugate beta-lyase: KONIH1_25210; cysteine-S-conjugate beta-lyase: KONIH1_15965.
  3-Sulfino-L-alanine => 3-Sulfinylpyruvate. 3-Sulfino-L-alanine + 2-Oxoglutarate <=> 3-Sulfinylpyruvate + L-Glutamate (R02619, EC 2.6.1.1). Catalysed by aspartate aminotransferase: KONIH1_10460; aspartate aminotransferase: KONIH1_10180.
  Mercaptopyruvate => 3-Mercaptolactate. 3-Mercaptolactate + NAD+ <=> Mercaptopyruvate + NADH + H+ (R03104, EC 1.1.1.27). Catalysed by L-lactate dehydrogenase: ldh (KONIH1_15320).
  Mercaptopyruvate => Pyruvate. Mercaptopyruvate + Thioredoxin <=> Hydrogen sulfide + Pyruvate + Thioredoxin disulfide (R03105, EC 2.8.1.2). Catalysed by thiosulfate/3-mercaptopyruvate sulfurtransferase: sseA (KONIH1_21555).
  L-Cysteine <=> Mercaptopyruvate. L-Cysteine + 2-Oxoglutarate <=> Mercaptopyruvate + Glutamate (R00896, EC 2.6.1.1). Catalysed by aspartate aminotransferase: KONIH1_10460; aspartate aminotransferase: KONIH1_10180.
  L-Cysteate <=> 3-Sulfopyruvate. L-Cysteate + 2-Oxoglutarate <=> 3-Sulfopyruvate + L-Glutamate (R02433, EC 2.6.1.1). Catalysed by aspartate aminotransferase: KONIH1_10460; aspartate aminotransferase: KONIH1_10180.
  L-Cysteate => HSO3- + Pyruvate. L-Cysteate + H2O <=> Pyruvate + HSO3- + Ammonia (R07634, EC 4.4.1.25). Catalysed by L-cysteate sulfo-lyase: KONIH1_12530.
  L-Cysteine <=> D-Cysteine (R00903, EC 5.1.1.10). Catalysed by amino-acid racemase: KONIH1_24165.
  D-Cysteine => Pyruvate. D-Cysteine + H2O <=> Hydrogen sulfide + Ammonia + Pyruvate (R01874, EC 4.4.1.15). Catalysed by D-cysteine desulfhydrase: KONIH1_18765.
  L-Cystine => Thiocysteine. L-Cystine + H2O <=> Pyruvate + Ammonia + Thiocysteine (R02408, EC 4.4.1.1, 4.4.1.13). Catalysed by cystathionine gamma-lyase: KONIH1_25130; cysteine-S-conjugate beta-lyase: KONIH1_25210; cysteine-S-conjugate beta-lyase: KONIH1_15965.
  L-Serine => Dehydroalanine. L-Serine <=> Dehydroalanine + H2O (R00590, EC 4.3.1.17). Catalysed by L-serine dehydratase: KONIH1_14640, KONIH1_23650, KONIH1_17915.
  O-Phospho-L-serine <=> 3-Phosphonooxypyruvate. O-Phospho-L-serine + 2-Oxoglutarate <=> 3-Phosphonooxypyruvate + L-Glutamate (R04173, EC 2.6.1.52). Catalysed by phosphoserine aminotransferase: KONIH1_10065.
  3-Phosphonooxypyruvate <=> 3-Phospho-D-glycerate. 3-Phospho-D-glycerate + NAD+ <=> 3-Phosphonooxypyruvate + NADH + H+ (R01513, EC 1.1.1.95). Catalysed by D-3-phosphoglycerate dehydrogenase / 2-oxoglutarate reductase: KONIH1_27675, KONIH1_15040, KONIH1_24860, KONIH1_08015.
  O-Phospho-L-serine => L-Cysteine. O-Phospho-L-serine + Hydrogen sulfide <=> L-Cysteine + Orthophosphate (R07274, EC 2.5.1.47). Catalysed by cysteine synthase: KONIH1_06745, KONIH1_21075.
  O-Acetyl-L-serine => S-Sulfo-L-cysteine. O-Acetyl-L-serine + Thiosulfate <=> S-Sulfo-L-cysteine + Acetate (R03132, EC 2.5.1.144). Catalysed by S-sulfo-L-cysteine synthase (O-acetyl-L-serine-dependent): KONIH1_12480, cysM (KONIH1_21125).
  L-Methionine S-oxide => L-Methionine. L-Methionine + Thioredoxin disulfide + H2O <=> L-Methionine S-oxide + Thioredoxin (R02025, EC 1.8.4.14). Catalysed by L-methionine (R)-S-oxide reductase: KONIH1_18015.
  (2R)-3-Sulfolactate <=> 3-Sulfopyruvate. (2R)-3-Sulfolactate + NAD+ <=> 3-Sulfopyruvate + NADH + H+ (R07136, EC 1.1.1.37). Catalysed by malate dehydrogenase: KONIH1_26500.
  D-Cysteate + H2O <=> Pyruvate + HSO3- + Ammonia (R13759). Catalysed by L-cysteate sulfo-lyase: KONIH1_12530.

Modules complete in this genome:
  Cysteine biosynthesis, serine => cysteine (M00021)
  Methionine degradation (M00035)
  Methionine salvage pathway (M00034)
  Cysteine biosynthesis, homocysteine + serine => cysteine (M00338)
  Methionine biosynthesis, aspartate => homoserine => methionine (M00017)
